Amino acid metabolism > biosynthesis > pyruvate family > pyruvate-derived amino acids > acetolactate synthase complex > regulatory subunit
Setaria italica, MapMan bin assignment (PLAZA 5.0)

Identifier: 4.1.3.2.1.2
Parent bin: Amino acid metabolism > biosynthesis > pyruvate family > pyruvate-derived amino acids > acetolactate synthase complex

Genes assigned to this bin (2):
- Seita.1G227600
- Seita.8G075800
